Organism: Avicennia marina
Source: MapMan bin assignment (PLAZA 5.0)

Genes assigned to this bin (2):
- MSTRG.5107
- MSTRG.28004

MapMan bin: Secondary metabolism > terpenoids > mevalonate pathway > mevalonate kinase
Identifier: 9.1.1.4
Parent bin: Secondary metabolism > terpenoids > mevalonate pathway
